IMP biosynthesis via de novo pathway in Sediminibacillus albus

Class: Purine metabolism. Proteins placed by automatic annotation (unreviewed entries).

Sub-pathway: IMP from 5-formamido-1-(5-phospho-D-ribosyl)imidazole-4-carboxamide
Step 1 of 1: IMP cyclohydrolase (EC 3.5.4.10); phosphoribosylaminoimidazolecarboxamide formyltransferase (EC 2.1.2.3). Genes: purH (SAMN05216243_2935, A0A1G9BDL1)
  IMP + H2O = 5-formamido-1-(5-phospho-D-ribosyl)imidazole-4-carboxamide [RHEA:18445]
  (6R)-10-formyltetrahydrofolate + 5-amino-1-(5-phospho-beta-D-ribosyl)imidazole-4-carboxamide = 5-formamido-1-(5-phospho-D-ribosyl)imidazole-4-carboxamide + (6S)-5,6,7,8-tetrahydrofolate [RHEA:22192]

Sub-pathway: N(1)-(5-phospho-D-ribosyl)glycinamide from 5-phospho-alpha-D-ribose 1-diphosphate
Step 1 of 2: amidophosphoribosyltransferase (EC 2.4.2.14). Genes: purF (SAMN05216243_2938, A0A1G9BBM8)
  5-phospho-beta-D-ribosylamine + L-glutamate + diphosphate = 5-phospho-alpha-D-ribose 1-diphosphate + L-glutamine + H2O [RHEA:14905]
Step 2 of 2: phosphoribosylamine--glycine ligase (EC 6.3.4.13). Genes: purD (SAMN05216243_2934, A0A1G9BBI5)
  5-phospho-beta-D-ribosylamine + glycine + ATP = N(1)-(5-phospho-beta-D-ribosyl)glycinamide + ADP + phosphate + H(+) [RHEA:17453]

Sub-pathway: N(2)-formyl-N(1)-(5-phospho-D-ribosyl)glycinamide from N(1)-(5-phospho-D-ribosyl)glycinamide (10-formyl THF route)
Step 1 of 1: phosphoribosylglycinamide formyltransferase 1 (EC 2.1.2.2). Genes: purN (SAMN05216243_2936, A0A1G9BCX4)
  N(1)-(5-phospho-beta-D-ribosyl)glycinamide + (6R)-10-formyltetrahydrofolate = N(2)-formyl-N(1)-(5-phospho-beta-D-ribosyl)glycinamide + (6S)-5,6,7,8-tetrahydrofolate + H(+) [RHEA:15053]

Sub-pathway: 5-amino-1-(5-phospho-D-ribosyl)imidazole from N(2)-formyl-N(1)-(5-phospho-D-ribosyl)glycinamide
Step 1 of 2: phosphoribosylformylglycinamidine synthase (EC 6.3.5.3). Genes: purL (SAMN05216243_2939, A0A1G9BD67), purS (SAMN05216243_2941, A0A1G9BDA5)
  N(2)-formyl-N(1)-(5-phospho-beta-D-ribosyl)glycinamide + L-glutamine + ATP + H2O = 2-formamido-N(1)-(5-O-phospho-beta-D-ribosyl)acetamidine + L-glutamate + ADP + phosphate + H(+) [RHEA:17129]
Step 1 of 2: phosphoribosylformylglycinamidine synthase (EC 6.3.5.3); glutaminase (EC 3.5.1.2). Genes: purQ (SAMN05216243_2940, A0A1G9BC19)
  N(2)-formyl-N(1)-(5-phospho-beta-D-ribosyl)glycinamide + L-glutamine + ATP + H2O = 2-formamido-N(1)-(5-O-phospho-beta-D-ribosyl)acetamidine + L-glutamate + ADP + phosphate + H(+) [RHEA:17129]
  L-glutamine + H2O = L-glutamate + NH4(+) [RHEA:15889]
Step 2 of 2: phosphoribosylformylglycinamidine cyclo-ligase (EC 6.3.3.1). Genes: purM (SAMN05216243_2937, A0A1G9BBX2)
  2-formamido-N(1)-(5-O-phospho-beta-D-ribosyl)acetamidine + ATP = 5-amino-1-(5-phospho-beta-D-ribosyl)imidazole + ADP + phosphate + H(+) [RHEA:23032]

Sub-pathway: 5-amino-1-(5-phospho-D-ribosyl)imidazole-4-carboxylate from 5-amino-1-(5-phospho-D-ribosyl)imidazole (N5-CAIR route)
Step 1 of 2: 5-(carboxyamino)imidazole ribonucleotide synthase (EC 6.3.4.18). Genes: purK (SAMN05216243_2944, A0A1G9BCA9)
  5-amino-1-(5-phospho-beta-D-ribosyl)imidazole + hydrogencarbonate + ATP = 5-carboxyamino-1-(5-phospho-D-ribosyl)imidazole + ADP + phosphate + 2 H(+) [RHEA:19317]
Step 2 of 2: 5-(carboxyamino)imidazole ribonucleotide mutase (EC 5.4.99.18). Genes: purE (SAMN05216243_2945, A0A1G9BC35)
  5-carboxyamino-1-(5-phospho-D-ribosyl)imidazole + H(+) = 5-amino-1-(5-phospho-D-ribosyl)imidazole-4-carboxylate [RHEA:13193]

Sub-pathway: 5-amino-1-(5-phospho-D-ribosyl)imidazole-4-carboxamide from 5-amino-1-(5-phospho-D-ribosyl)imidazole-4-carboxylate
Step 1 of 2: phosphoribosylaminoimidazolesuccinocarboxamide synthase (EC 6.3.2.6). Genes: purC (SAMN05216243_2942, A0A1G9BBX7)
  5-amino-1-(5-phospho-D-ribosyl)imidazole-4-carboxylate + L-aspartate + ATP = (2S)-2-[5-amino-1-(5-phospho-beta-D-ribosyl)imidazole-4-carboxamido]succinate + ADP + phosphate + 2 H(+) [RHEA:22628]
Step 2 of 2: adenylosuccinate lyase (EC 4.3.2.2). Genes: SAMN05216243_2943 (A0A1G9BC00)
  N(6)-(1,2-dicarboxyethyl)-AMP = fumarate + AMP [RHEA:16853]
  (2S)-2-[5-amino-1-(5-phospho-beta-D-ribosyl)imidazole-4-carboxamido]succinate = 5-amino-1-(5-phospho-beta-D-ribosyl)imidazole-4-carboxamide + fumarate [RHEA:23920]

Sub-pathway: formate from 10-formyl-5,6,7,8-tetrahydrofolate
Step 1 of 1: formyltetrahydrofolate deformylase (EC 3.5.1.10). Genes: purU (SAMN05216243_2272, A0A1G8ZWW9)
  (6R)-10-formyltetrahydrofolate + H2O = (6S)-5,6,7,8-tetrahydrofolate + formate + H(+) [RHEA:19833]
